Organism: Aquilegia oxysepala
Source: MapMan bin assignment (PLAZA 5.0)

Genes assigned to this bin (1):
- Aqoxy5G04050

MapMan bin: Protein homeostasis > autophagy > phagophore expansion > ATG12-ATG5-ATG16 conjugation system > ATG12-conjugation E2 protein (ATG10)
Identifier: 19.3.3.3.4
Parent bin: Protein homeostasis > autophagy > phagophore expansion > ATG12-ATG5-ATG16 conjugation system
